MMR (Mouse-GEM): Transport, extracellular (part 3 of 7)
Organism: Mus musculus
1594 reactions and 297 genes.

reaction | equation | compartment | EC | gene rule | PMID
HMR_5569 | asparagine [cytosol] + threonine [extracellular] <-> asparagine [extracellular] + threonine [cytosol] | several | - | Slc7a5 | -
HMR_5570 | asparagine [cytosol] + homoserine [extracellular] <-> asparagine [extracellular] + homoserine [cytosol] | several | - | Slc7a5 | -
HMR_5571 | asparagine [cytosol] + isoleucine [extracellular] <-> asparagine [extracellular] + isoleucine [cytosol] | several | - | Slc7a5 | -
HMR_5752 | asparagine [extracellular] + glycine [cytosol] + Na+ [extracellular] -> asparagine [cytosol] + glycine [extracellular] + Na+ [cytosol] | several | - | Slc7a6 | -
HMR_5597 | asparagine [cytosol] + glycine [extracellular] + Na+ [extracellular] -> asparagine [extracellular] + glycine [cytosol] + Na+ [cytosol] | several | - | Slc7a5 or Slc7a6 | -
HMR_5754 | asparagine [extracellular] + glutamine [cytosol] + Na+ [extracellular] -> asparagine [cytosol] + glutamine [extracellular] + Na+ [cytosol] | several | - | Slc1a5 or Slc7a6 | -
HMR_5627 | asparagine [cytosol] + glutamine [extracellular] + Na+ [extracellular] -> asparagine [extracellular] + glutamine [cytosol] + Na+ [cytosol] | several | - | Slc1a5 or Slc7a6 | -
HMR_5755 | asparagine [extracellular] + Na+ [extracellular] + serine [cytosol] -> asparagine [cytosol] + Na+ [cytosol] + serine [extracellular] | several | - | Slc1a5 or Slc7a6 | -
HMR_5642 | asparagine [cytosol] + Na+ [extracellular] + serine [extracellular] -> asparagine [extracellular] + Na+ [cytosol] + serine [cytosol] | several | - | Slc1a5 or Slc7a6 | -
HMR_5756 | asparagine [extracellular] + methionine [cytosol] + Na+ [extracellular] -> asparagine [cytosol] + methionine [extracellular] + Na+ [cytosol] | several | - | Slc7a6 | -
HMR_5657 | asparagine [cytosol] + methionine [extracellular] + Na+ [extracellular] -> asparagine [extracellular] + methionine [cytosol] + Na+ [cytosol] | several | - | Slc7a5 or Slc7a6 | -
HMR_5757 | asparagine [extracellular] + Na+ [extracellular] + tryptophan [cytosol] -> asparagine [cytosol] + Na+ [cytosol] + tryptophan [extracellular] | several | - | Slc7a6 | -
HMR_5672 | asparagine [cytosol] + Na+ [extracellular] + tryptophan [extracellular] -> asparagine [extracellular] + Na+ [cytosol] + tryptophan [cytosol] | several | - | Slc7a5 or Slc7a6 | -
HMR_5758 | asparagine [extracellular] + Na+ [extracellular] + phenylalanine [cytosol] -> asparagine [cytosol] + Na+ [cytosol] + phenylalanine [extracellular] | several | - | Slc7a6 | -
HMR_5687 | asparagine [cytosol] + Na+ [extracellular] + phenylalanine [extracellular] -> asparagine [extracellular] + Na+ [cytosol] + phenylalanine [cytosol] | several | - | Slc7a6 | -
HMR_5759 | asparagine [extracellular] + Na+ [extracellular] + tyrosine [cytosol] -> asparagine [cytosol] + Na+ [cytosol] + tyrosine [extracellular] | several | - | Slc7a6 | -
HMR_5702 | asparagine [cytosol] + Na+ [extracellular] + tyrosine [extracellular] -> asparagine [extracellular] + Na+ [cytosol] + tyrosine [cytosol] | several | - | Slc7a6 | -
HMR_5760 | asparagine [extracellular] + cysteine [cytosol] + Na+ [extracellular] -> asparagine [cytosol] + cysteine [extracellular] + Na+ [cytosol] | several | - | Slc1a5 or Slc7a6 | -
HMR_5717 | asparagine [cytosol] + cysteine [extracellular] + Na+ [extracellular] -> asparagine [extracellular] + cysteine [cytosol] + Na+ [cytosol] | several | - | Slc1a4 or Slc1a5 or Slc7a6 | -
HMR_5761 | asparagine [extracellular] + leucine [cytosol] + Na+ [extracellular] -> asparagine [cytosol] + leucine [extracellular] + Na+ [cytosol] | several | - | Slc7a6 | -
HMR_5732 | asparagine [cytosol] + leucine [extracellular] + Na+ [extracellular] -> asparagine [extracellular] + leucine [cytosol] + Na+ [cytosol] | several | - | Slc7a6 | -
HMR_5762 | asparagine [extracellular] + Na+ [extracellular] + proline [cytosol] -> asparagine [cytosol] + Na+ [cytosol] + proline [extracellular] | several | - | Slc7a6 | -
HMR_5747 | asparagine [cytosol] + Na+ [extracellular] + proline [extracellular] -> asparagine [extracellular] + Na+ [cytosol] + proline [cytosol] | several | - | Slc7a6 | -
HMR_5763 | asparagine [extracellular] + Na+ [extracellular] + valine [cytosol] -> asparagine [cytosol] + Na+ [cytosol] + valine [extracellular] | several | - | Slc7a6 | -
HMR_5778 | asparagine [cytosol] + Na+ [extracellular] + valine [extracellular] -> asparagine [extracellular] + Na+ [cytosol] + valine [cytosol] | several | - | Slc7a6 | -
HMR_5764 | asparagine [extracellular] + Na+ [extracellular] + threonine [cytosol] -> asparagine [cytosol] + Na+ [cytosol] + threonine [extracellular] | several | - | Slc1a5 or Slc7a6 | -
HMR_5793 | asparagine [cytosol] + Na+ [extracellular] + threonine [extracellular] -> asparagine [extracellular] + Na+ [cytosol] + threonine [cytosol] | several | - | Slc1a5 or Slc7a6 | -
HMR_5765 | asparagine [extracellular] + homoserine [cytosol] + Na+ [extracellular] -> asparagine [cytosol] + homoserine [extracellular] + Na+ [cytosol] | several | - | Slc7a6 | -
HMR_5808 | asparagine [cytosol] + homoserine [extracellular] + Na+ [extracellular] -> asparagine [extracellular] + homoserine [cytosol] + Na+ [cytosol] | several | - | Slc7a6 | -
HMR_5766 | asparagine [extracellular] + isoleucine [cytosol] + Na+ [extracellular] -> asparagine [cytosol] + isoleucine [extracellular] + Na+ [cytosol] | several | - | Slc7a6 | -
HMR_5823 | asparagine [cytosol] + isoleucine [extracellular] + Na+ [extracellular] -> asparagine [extracellular] + isoleucine [cytosol] + Na+ [cytosol] | several | - | Slc7a6 | -
HMR_5882 | asparagine [extracellular] + lysine [cytosol] + Na+ [extracellular] -> asparagine [cytosol] + lysine [extracellular] + Na+ [cytosol] | several | - | Slc7a6 | -
HMR_5918 | asparagine [cytosol] + lysine [extracellular] -> asparagine [extracellular] + lysine [cytosol] | several | - | Slc3a1 or Slc7a6 or Slc7a9 | -
HMR_5884 | asparagine [extracellular] + Na+ [extracellular] + ornithine [cytosol] -> asparagine [cytosol] + Na+ [cytosol] + ornithine [extracellular] | several | - | Slc7a6 | -
HMR_5950 | asparagine [cytosol] + ornithine [extracellular] -> asparagine [extracellular] + ornithine [cytosol] | several | - | Slc3a1 or Slc7a6 or Slc7a9 | -
HMR_5885 | asparagine [extracellular] + histidine [cytosol] + Na+ [extracellular] -> asparagine [cytosol] + histidine [extracellular] + Na+ [cytosol] | several | - | Slc7a6 | -
HMR_5966 | asparagine [cytosol] + histidine [extracellular] -> asparagine [extracellular] + histidine [cytosol] | several | - | Slc3a1 or Slc7a6 or Slc7a9 | -
HMR_5886 | asparagine [extracellular] + citrulline [cytosol] + Na+ [extracellular] -> asparagine [cytosol] + citrulline [extracellular] + Na+ [cytosol] | several | - | Slc7a6 | -
HMR_5982 | asparagine [cytosol] + citrulline [extracellular] -> asparagine [extracellular] + citrulline [cytosol] | several | - | Slc3a1 or Slc7a6 or Slc7a9 | -
HMR_6382 | asparagine [extracellular] + H+ [cytosol] + Na+ [extracellular] -> asparagine [cytosol] + H+ [extracellular] + Na+ [cytosol] | several | - | Slc38a1 or Slc38a2 or Slc38a4 or Slc38a5 or Slc6a14 | -
HMR_5586 | citrulline [cytosol] + histidine [extracellular] <-> citrulline [extracellular] + histidine [cytosol] | several | - | Slc7a5 or Slc7a6 | -
HMR_5971 | citrulline [extracellular] + glycine [cytosol] -> citrulline [cytosol] + glycine [extracellular] | several | - | Slc3a1 or Slc7a6 or Slc7a9 | -
HMR_5831 | citrulline [cytosol] + glycine [extracellular] + Na+ [extracellular] -> citrulline [extracellular] + glycine [cytosol] + Na+ [cytosol] | several | - | Slc7a6 | -
HMR_5973 | citrulline [extracellular] + glutamine [cytosol] -> citrulline [cytosol] + glutamine [extracellular] | several | - | Slc3a1 or Slc7a6 or Slc7a9 | -
HMR_5841 | citrulline [cytosol] + glutamine [extracellular] + Na+ [extracellular] -> citrulline [extracellular] + glutamine [cytosol] + Na+ [cytosol] | several | - | Slc7a6 | -
HMR_5974 | citrulline [extracellular] + serine [cytosol] -> citrulline [cytosol] + serine [extracellular] | several | - | Slc3a1 or Slc7a6 or Slc7a9 | -
HMR_5846 | citrulline [cytosol] + Na+ [extracellular] + serine [extracellular] -> citrulline [extracellular] + Na+ [cytosol] + serine [cytosol] | several | - | Slc7a6 | -
HMR_5975 | citrulline [extracellular] + methionine [cytosol] -> citrulline [cytosol] + methionine [extracellular] | several | - | Slc3a1 or Slc7a6 or Slc7a9 | -
HMR_5851 | citrulline [cytosol] + methionine [extracellular] + Na+ [extracellular] -> citrulline [extracellular] + methionine [cytosol] + Na+ [cytosol] | several | - | Slc7a6 | -
HMR_5976 | citrulline [extracellular] + tryptophan [cytosol] -> citrulline [cytosol] + tryptophan [extracellular] | several | - | Slc3a1 or Slc7a6 or Slc7a9 | -
HMR_5856 | citrulline [cytosol] + Na+ [extracellular] + tryptophan [extracellular] -> citrulline [extracellular] + Na+ [cytosol] + tryptophan [cytosol] | several | - | Slc7a6 | -
HMR_5977 | citrulline [extracellular] + phenylalanine [cytosol] -> citrulline [cytosol] + phenylalanine [extracellular] | several | - | Slc3a1 or Slc7a6 or Slc7a9 | -
HMR_5861 | citrulline [cytosol] + Na+ [extracellular] + phenylalanine [extracellular] -> citrulline [extracellular] + Na+ [cytosol] + phenylalanine [cytosol] | several | - | Slc7a6 | -
HMR_5978 | citrulline [extracellular] + tyrosine [cytosol] -> citrulline [cytosol] + tyrosine [extracellular] | several | - | Slc3a1 or Slc7a6 or Slc7a9 | -
HMR_5866 | citrulline [cytosol] + Na+ [extracellular] + tyrosine [extracellular] -> citrulline [extracellular] + Na+ [cytosol] + tyrosine [cytosol] | several | - | Slc7a6 | -
HMR_5979 | citrulline [extracellular] + cysteine [cytosol] -> citrulline [cytosol] + cysteine [extracellular] | several | - | Slc3a1 or Slc7a6 or Slc7a9 | -
HMR_5871 | citrulline [cytosol] + cysteine [extracellular] + Na+ [extracellular] -> citrulline [extracellular] + cysteine [cytosol] + Na+ [cytosol] | several | - | Slc7a6 | -
HMR_5980 | citrulline [extracellular] + leucine [cytosol] -> citrulline [cytosol] + leucine [extracellular] | several | - | Slc3a1 or Slc7a6 or Slc7a9 | -
HMR_5876 | citrulline [cytosol] + leucine [extracellular] + Na+ [extracellular] -> citrulline [extracellular] + leucine [cytosol] + Na+ [cytosol] | several | - | Slc7a6 | -
HMR_5981 | citrulline [extracellular] + proline [cytosol] -> citrulline [cytosol] + proline [extracellular] | several | - | Slc3a1 or Slc7a6 or Slc7a9 | -
HMR_5881 | citrulline [cytosol] + Na+ [extracellular] + proline [extracellular] -> citrulline [extracellular] + Na+ [cytosol] + proline [cytosol] | several | - | Slc7a6 | -
HMR_5983 | citrulline [extracellular] + valine [cytosol] -> citrulline [cytosol] + valine [extracellular] | several | - | Slc3a1 or Slc7a6 or Slc7a9 | -
HMR_5891 | citrulline [cytosol] + Na+ [extracellular] + valine [extracellular] -> citrulline [extracellular] + Na+ [cytosol] + valine [cytosol] | several | - | Slc7a6 | -
HMR_5984 | citrulline [extracellular] + threonine [cytosol] -> citrulline [cytosol] + threonine [extracellular] | several | - | Slc3a1 or Slc7a6 or Slc7a9 | -
HMR_5896 | citrulline [cytosol] + Na+ [extracellular] + threonine [extracellular] -> citrulline [extracellular] + Na+ [cytosol] + threonine [cytosol] | several | - | Slc7a6 | -
HMR_5985 | citrulline [extracellular] + homoserine [cytosol] -> citrulline [cytosol] + homoserine [extracellular] | several | - | Slc3a1 or Slc7a6 or Slc7a9 | -
HMR_5901 | citrulline [cytosol] + homoserine [extracellular] + Na+ [extracellular] -> citrulline [extracellular] + homoserine [cytosol] + Na+ [cytosol] | several | - | Slc7a6 | -
HMR_5986 | citrulline [extracellular] + isoleucine [cytosol] -> citrulline [cytosol] + isoleucine [extracellular] | several | - | Slc3a1 or Slc7a6 or Slc7a9 | -
HMR_5906 | citrulline [cytosol] + isoleucine [extracellular] + Na+ [extracellular] -> citrulline [extracellular] + isoleucine [cytosol] + Na+ [cytosol] | several | - | Slc7a6 | -
HMR_5499 | glutamine [cytosol] + isoleucine [extracellular] <-> glutamine [extracellular] + isoleucine [cytosol] | several | - | Slc7a5 | -
HMR_5493 | glutamine [cytosol] + leucine [extracellular] <-> glutamine [extracellular] + leucine [cytosol] | several | - | Slc7a5 | -
HMR_5494 | glutamine [cytosol] + proline [extracellular] <-> glutamine [extracellular] + proline [cytosol] | several | - | Slc7a5 | -
HMR_5496 | glutamine [cytosol] + valine [extracellular] <-> glutamine [extracellular] + valine [cytosol] | several | - | Slc7a5 | -
HMR_5497 | glutamine [cytosol] + threonine [extracellular] <-> glutamine [extracellular] + threonine [cytosol] | several | - | Slc3a2 or Slc7a10 or Slc7a5 | -
HMR_5498 | glutamine [cytosol] + homoserine [extracellular] <-> glutamine [extracellular] + homoserine [cytosol] | several | - | Slc7a5 | -
HMR_5617 | glutamine [extracellular] + glycine [cytosol] + Na+ [extracellular] -> glutamine [cytosol] + glycine [extracellular] + Na+ [cytosol] | several | - | Slc7a5 or Slc7a6 | -
HMR_5588 | glutamine [cytosol] + glycine [extracellular] + Na+ [extracellular] -> glutamine [extracellular] + glycine [cytosol] + Na+ [cytosol] | several | - | Slc7a5 or Slc7a6 | -
HMR_5619 | glutamine [extracellular] + Na+ [extracellular] + serine [cytosol] -> glutamine [cytosol] + Na+ [cytosol] + serine [extracellular] | several | - | Slc1a5 or Slc7a6 | -
HMR_5634 | glutamine [cytosol] + Na+ [extracellular] + serine [extracellular] -> glutamine [extracellular] + Na+ [cytosol] + serine [cytosol] | several | - | Slc1a5 or Slc7a6 | -
HMR_5620 | glutamine [extracellular] + methionine [cytosol] + Na+ [extracellular] -> glutamine [cytosol] + methionine [extracellular] + Na+ [cytosol] | several | - | Slc7a5 or Slc7a6 | -
HMR_5649 | glutamine [cytosol] + methionine [extracellular] + Na+ [extracellular] -> glutamine [extracellular] + methionine [cytosol] + Na+ [cytosol] | several | - | Slc7a5 or Slc7a6 | -
HMR_5621 | glutamine [extracellular] + Na+ [extracellular] + tryptophan [cytosol] -> glutamine [cytosol] + Na+ [cytosol] + tryptophan [extracellular] | several | - | Slc7a5 or Slc7a6 | -
HMR_5664 | glutamine [cytosol] + Na+ [extracellular] + tryptophan [extracellular] -> glutamine [extracellular] + Na+ [cytosol] + tryptophan [cytosol] | several | - | Slc7a5 or Slc7a6 | -
HMR_5622 | glutamine [extracellular] + Na+ [extracellular] + phenylalanine [cytosol] -> glutamine [cytosol] + Na+ [cytosol] + phenylalanine [extracellular] | several | - | Slc7a5 or Slc7a6 | -
HMR_5679 | glutamine [cytosol] + Na+ [extracellular] + phenylalanine [extracellular] -> glutamine [extracellular] + Na+ [cytosol] + phenylalanine [cytosol] | several | - | Slc7a6 | -
HMR_5623 | glutamine [extracellular] + Na+ [extracellular] + tyrosine [cytosol] -> glutamine [cytosol] + Na+ [cytosol] + tyrosine [extracellular] | several | - | Slc7a5 or Slc7a6 | -
HMR_5694 | glutamine [cytosol] + Na+ [extracellular] + tyrosine [extracellular] -> glutamine [extracellular] + Na+ [cytosol] + tyrosine [cytosol] | several | - | Slc7a6 | -
HMR_5624 | cysteine [cytosol] + glutamine [extracellular] + Na+ [extracellular] -> cysteine [extracellular] + glutamine [cytosol] + Na+ [cytosol] | several | - | Slc1a5 or Slc7a6 | -
HMR_5553 | cysteine [cytosol] + valine [extracellular] <-> cysteine [extracellular] + valine [cytosol] | several | - | Slc7a5 | -
HMR_5554 | cysteine [cytosol] + threonine [extracellular] <-> cysteine [extracellular] + threonine [cytosol] | several | - | Slc7a5 | -
HMR_5555 | cysteine [cytosol] + homoserine [extracellular] <-> cysteine [extracellular] + homoserine [cytosol] | several | - | Slc7a5 | -
HMR_5556 | cysteine [cytosol] + isoleucine [extracellular] <-> cysteine [extracellular] + isoleucine [cytosol] | several | - | Slc7a5 | -
HMR_5707 | cysteine [extracellular] + glycine [cytosol] + Na+ [extracellular] -> cysteine [cytosol] + glycine [extracellular] + Na+ [cytosol] | several | - | Slc7a6 | -
HMR_5594 | cysteine [cytosol] + glycine [extracellular] + Na+ [extracellular] -> cysteine [extracellular] + glycine [cytosol] + Na+ [cytosol] | several | - | Slc7a5 or Slc7a6 | -
HMR_5709 | cysteine [extracellular] + glutamine [cytosol] + Na+ [extracellular] -> cysteine [cytosol] + glutamine [extracellular] + Na+ [cytosol] | several | - | Slc1a4 or Slc1a5 or Slc7a6 | -
HMR_5639 | cysteine [cytosol] + Na+ [extracellular] + serine [extracellular] -> cysteine [extracellular] + Na+ [cytosol] + serine [cytosol] | several | - | Slc1a4 or Slc1a5 or Slc7a6 | -
HMR_5710 | cysteine [extracellular] + Na+ [extracellular] + serine [cytosol] -> cysteine [cytosol] + Na+ [cytosol] + serine [extracellular] | several | - | Slc1a4 or Slc1a5 or Slc7a6 | -
HMR_5654 | cysteine [cytosol] + methionine [extracellular] + Na+ [extracellular] -> cysteine [extracellular] + methionine [cytosol] + Na+ [cytosol] | several | - | Slc7a5 or Slc7a6 | -
HMR_5711 | cysteine [extracellular] + methionine [cytosol] + Na+ [extracellular] -> cysteine [cytosol] + methionine [extracellular] + Na+ [cytosol] | several | - | Slc7a6 | -
HMR_5669 | cysteine [cytosol] + Na+ [extracellular] + tryptophan [extracellular] -> cysteine [extracellular] + Na+ [cytosol] + tryptophan [cytosol] | several | - | Slc7a5 or Slc7a6 | -
HMR_5712 | cysteine [extracellular] + Na+ [extracellular] + tryptophan [cytosol] -> cysteine [cytosol] + Na+ [cytosol] + tryptophan [extracellular] | several | - | Slc7a6 | -
HMR_5684 | cysteine [cytosol] + Na+ [extracellular] + phenylalanine [extracellular] -> cysteine [extracellular] + Na+ [cytosol] + phenylalanine [cytosol] | several | - | Slc7a6 | -
HMR_5713 | cysteine [extracellular] + Na+ [extracellular] + phenylalanine [cytosol] -> cysteine [cytosol] + Na+ [cytosol] + phenylalanine [extracellular] | several | - | Slc7a6 | -
HMR_5699 | cysteine [cytosol] + Na+ [extracellular] + tyrosine [extracellular] -> cysteine [extracellular] + Na+ [cytosol] + tyrosine [cytosol] | several | - | Slc7a6 | -
HMR_5714 | cysteine [extracellular] + Na+ [extracellular] + tyrosine [cytosol] -> cysteine [cytosol] + Na+ [cytosol] + tyrosine [extracellular] | several | - | Slc7a6 | -
HMR_5730 | cysteine [cytosol] + leucine [extracellular] + Na+ [extracellular] -> cysteine [extracellular] + leucine [cytosol] + Na+ [cytosol] | several | - | Slc7a6 | -
HMR_5715 | cysteine [extracellular] + leucine [cytosol] + Na+ [extracellular] -> cysteine [cytosol] + leucine [extracellular] + Na+ [cytosol] | several | - | Slc7a6 | -
HMR_5745 | cysteine [cytosol] + Na+ [extracellular] + proline [extracellular] -> cysteine [extracellular] + Na+ [cytosol] + proline [cytosol] | several | - | Slc7a6 | -
HMR_5716 | cysteine [extracellular] + Na+ [extracellular] + proline [cytosol] -> cysteine [cytosol] + Na+ [cytosol] + proline [extracellular] | several | - | Slc7a6 | -
HMR_5775 | cysteine [cytosol] + Na+ [extracellular] + valine [extracellular] -> cysteine [extracellular] + Na+ [cytosol] + valine [cytosol] | several | - | Slc7a6 | -
HMR_5718 | cysteine [extracellular] + Na+ [extracellular] + valine [cytosol] -> cysteine [cytosol] + Na+ [cytosol] + valine [extracellular] | several | - | Slc7a6 | -
HMR_5790 | cysteine [cytosol] + Na+ [extracellular] + threonine [extracellular] -> cysteine [extracellular] + Na+ [cytosol] + threonine [cytosol] | several | - | Slc1a4 or Slc1a5 or Slc7a6 | -
HMR_5719 | cysteine [extracellular] + Na+ [extracellular] + threonine [cytosol] -> cysteine [cytosol] + Na+ [cytosol] + threonine [extracellular] | several | - | Slc1a4 or Slc1a5 or Slc7a11 or Slc7a6 | -
HMR_5805 | cysteine [cytosol] + homoserine [extracellular] + Na+ [extracellular] -> cysteine [extracellular] + homoserine [cytosol] + Na+ [cytosol] | several | - | Slc7a6 | -
HMR_5720 | cysteine [extracellular] + homoserine [cytosol] + Na+ [extracellular] -> cysteine [cytosol] + homoserine [extracellular] + Na+ [cytosol] | several | - | Slc7a6 | -
HMR_5820 | cysteine [cytosol] + isoleucine [extracellular] + Na+ [extracellular] -> cysteine [extracellular] + isoleucine [cytosol] + Na+ [cytosol] | several | - | Slc7a6 | -
HMR_5721 | cysteine [extracellular] + isoleucine [cytosol] + Na+ [extracellular] -> cysteine [cytosol] + isoleucine [extracellular] + Na+ [cytosol] | several | - | Slc7a6 | -
HMR_5915 | cysteine [cytosol] + lysine [extracellular] -> cysteine [extracellular] + lysine [cytosol] | several | - | Slc3a1 or Slc7a6 or Slc7a9 | -
HMR_5867 | cysteine [extracellular] + lysine [cytosol] + Na+ [extracellular] -> cysteine [cytosol] + lysine [extracellular] + Na+ [cytosol] | several | - | Slc7a6 | -
HMR_5947 | cysteine [cytosol] + ornithine [extracellular] -> cysteine [extracellular] + ornithine [cytosol] | several | - | Slc3a1 or Slc7a6 or Slc7a9 | -
HMR_5869 | cysteine [extracellular] + Na+ [extracellular] + ornithine [cytosol] -> cysteine [cytosol] + Na+ [cytosol] + ornithine [extracellular] | several | - | Slc7a6 | -
HMR_5963 | cysteine [cytosol] + histidine [extracellular] -> cysteine [extracellular] + histidine [cytosol] | several | - | Slc3a1 or Slc7a6 or Slc7a9 | -
HMR_5870 | cysteine [extracellular] + histidine [cytosol] + Na+ [extracellular] -> cysteine [cytosol] + histidine [extracellular] + Na+ [cytosol] | several | - | Slc7a6 | -
HMR_5070 | histidine [cytosol] <-> histidine [extracellular] | several | - | Slc36a1 or Slc3a2 or Slc43a1 or Slc43a2 or Slc7a1 or Slc7a2 or Slc7a3 or Slc7a5 or Slc7a7 or Slc7a8 | -
HMR_5333 | histidine [extracellular] + Na+ [extracellular] -> histidine [cytosol] + Na+ [cytosol] | several | - | Slc38a2 or Slc38a4 or Slc6a14 | -
HMR_5580 | histidine [cytosol] + lysine [extracellular] <-> histidine [extracellular] + lysine [cytosol] | several | - | Slc7a5 or Slc7a6 | -
HMR_5335 | H+ [cytosol] + histidine [extracellular] + 2 Na+ [extracellular] -> H+ [extracellular] + histidine [cytosol] + 2 Na+ [cytosol] | several | - | Slc38a3 or Slc38a5 | -
HMR_5585 | histidine [cytosol] + ornithine [extracellular] <-> histidine [extracellular] + ornithine [cytosol] | several | - | Slc7a5 or Slc7a6 | -
HMR_5955 | glycine [cytosol] + histidine [extracellular] -> glycine [extracellular] + histidine [cytosol] | several | - | Slc3a1 or Slc7a6 or Slc7a9 | -
HMR_5320 | glycine [extracellular] + Na+ [extracellular] -> glycine [cytosol] + Na+ [cytosol] | several | - | Slc38a1 or Slc38a2 or Slc38a4 or Slc6a14 or Slc6a19 | -
HMR_5460 | glycine [cytosol] + serine [extracellular] <-> glycine [extracellular] + serine [cytosol] | several | - | Slc3a2 or Slc7a10 or Slc7a5 | -
HMR_5457 | chloride [extracellular] + glycine [extracellular] + 3 Na+ [extracellular] -> chloride [cytosol] + glycine [cytosol] + 3 Na+ [cytosol] | several | - | Slc6a5 | -
HMR_5461 | glycine [cytosol] + methionine [extracellular] <-> glycine [extracellular] + methionine [cytosol] | several | - | Slc7a5 | -
HMR_5462 | glycine [cytosol] + tryptophan [extracellular] <-> glycine [extracellular] + tryptophan [cytosol] | several | - | Slc7a5 | -
HMR_5463 | glycine [cytosol] + phenylalanine [extracellular] <-> glycine [extracellular] + phenylalanine [cytosol] | several | - | Slc7a5 | -
HMR_5464 | glycine [cytosol] + tyrosine [extracellular] <-> glycine [extracellular] + tyrosine [cytosol] | several | - | Slc7a5 | -
HMR_5466 | glycine [cytosol] + leucine [extracellular] <-> glycine [extracellular] + leucine [cytosol] | several | - | Slc7a5 | -
HMR_5467 | glycine [cytosol] + proline [extracellular] <-> glycine [extracellular] + proline [cytosol] | several | - | Slc7a5 | -
HMR_5469 | glycine [cytosol] + valine [extracellular] <-> glycine [extracellular] + valine [cytosol] | several | - | Slc7a5 | -
HMR_5470 | glycine [cytosol] + threonine [extracellular] <-> glycine [extracellular] + threonine [cytosol] | several | - | Slc3a2 or Slc7a10 or Slc7a5 | -
HMR_5471 | glycine [cytosol] + homoserine [extracellular] <-> glycine [extracellular] + homoserine [cytosol] | several | - | Slc7a5 | -
HMR_5589 | glycine [extracellular] + Na+ [extracellular] + serine [cytosol] -> glycine [cytosol] + Na+ [cytosol] + serine [extracellular] | several | - | Slc7a5 or Slc7a6 | -
HMR_5632 | glycine [cytosol] + Na+ [extracellular] + serine [extracellular] -> glycine [extracellular] + Na+ [cytosol] + serine [cytosol] | several | - | Slc7a5 or Slc7a6 | -
HMR_5590 | glycine [extracellular] + methionine [cytosol] + Na+ [extracellular] -> glycine [cytosol] + methionine [extracellular] + Na+ [cytosol] | several | - | Slc7a5 or Slc7a6 | -
HMR_5647 | glycine [cytosol] + methionine [extracellular] + Na+ [extracellular] -> glycine [extracellular] + methionine [cytosol] + Na+ [cytosol] | several | - | Slc7a5 or Slc7a6 | -
HMR_5591 | glycine [extracellular] + Na+ [extracellular] + tryptophan [cytosol] -> glycine [cytosol] + Na+ [cytosol] + tryptophan [extracellular] | several | - | Slc7a5 or Slc7a6 | -
HMR_5662 | glycine [cytosol] + Na+ [extracellular] + tryptophan [extracellular] -> glycine [extracellular] + Na+ [cytosol] + tryptophan [cytosol] | several | - | Slc7a5 or Slc7a6 | -
HMR_5592 | glycine [extracellular] + Na+ [extracellular] + phenylalanine [cytosol] -> glycine [cytosol] + Na+ [cytosol] + phenylalanine [extracellular] | several | - | Slc7a5 or Slc7a6 | -
HMR_5677 | glycine [cytosol] + Na+ [extracellular] + phenylalanine [extracellular] -> glycine [extracellular] + Na+ [cytosol] + phenylalanine [cytosol] | several | - | Slc7a6 | -
HMR_5593 | glycine [extracellular] + Na+ [extracellular] + tyrosine [cytosol] -> glycine [cytosol] + Na+ [cytosol] + tyrosine [extracellular] | several | - | Slc7a5 or Slc7a6 | -
HMR_5692 | glycine [cytosol] + Na+ [extracellular] + tyrosine [extracellular] -> glycine [extracellular] + Na+ [cytosol] + tyrosine [cytosol] | several | - | Slc7a6 | -
HMR_5595 | glycine [extracellular] + leucine [cytosol] + Na+ [extracellular] -> glycine [cytosol] + leucine [extracellular] + Na+ [cytosol] | several | - | Slc7a5 or Slc7a6 | -
HMR_5722 | glycine [cytosol] + leucine [extracellular] + Na+ [extracellular] -> glycine [extracellular] + leucine [cytosol] + Na+ [cytosol] | several | - | Slc7a6 | -
HMR_5596 | glycine [extracellular] + Na+ [extracellular] + proline [cytosol] -> glycine [cytosol] + Na+ [cytosol] + proline [extracellular] | several | - | Slc7a5 or Slc7a6 | -
HMR_5737 | glycine [cytosol] + Na+ [extracellular] + proline [extracellular] -> glycine [extracellular] + Na+ [cytosol] + proline [cytosol] | several | - | Slc7a6 | -
HMR_5598 | glycine [extracellular] + Na+ [extracellular] + valine [cytosol] -> glycine [cytosol] + Na+ [cytosol] + valine [extracellular] | several | - | Slc7a5 or Slc7a6 | -
HMR_5767 | glycine [cytosol] + Na+ [extracellular] + valine [extracellular] -> glycine [extracellular] + Na+ [cytosol] + valine [cytosol] | several | - | Slc7a6 | -
HMR_5599 | glycine [extracellular] + Na+ [extracellular] + threonine [cytosol] -> glycine [cytosol] + Na+ [cytosol] + threonine [extracellular] | several | - | Slc7a5 or Slc7a6 | -
HMR_5782 | glycine [cytosol] + Na+ [extracellular] + threonine [extracellular] -> glycine [extracellular] + Na+ [cytosol] + threonine [cytosol] | several | - | Slc7a6 | -
HMR_5600 | glycine [extracellular] + homoserine [cytosol] + Na+ [extracellular] -> glycine [cytosol] + homoserine [extracellular] + Na+ [cytosol] | several | - | Slc7a5 or Slc7a6 | -
HMR_5797 | glycine [cytosol] + homoserine [extracellular] + Na+ [extracellular] -> glycine [extracellular] + homoserine [cytosol] + Na+ [cytosol] | several | - | Slc7a6 | -
HMR_5601 | glycine [extracellular] + isoleucine [cytosol] + Na+ [extracellular] -> glycine [cytosol] + isoleucine [extracellular] + Na+ [cytosol] | several | - | Slc7a5 or Slc7a6 | -
HMR_5812 | glycine [cytosol] + isoleucine [extracellular] + Na+ [extracellular] -> glycine [extracellular] + isoleucine [cytosol] + Na+ [cytosol] | several | - | Slc7a6 | -
HMR_5827 | glycine [extracellular] + lysine [cytosol] + Na+ [extracellular] -> glycine [cytosol] + lysine [extracellular] + Na+ [cytosol] | several | - | Slc7a6 | -
HMR_5907 | glycine [cytosol] + lysine [extracellular] -> glycine [extracellular] + lysine [cytosol] | several | - | Slc3a1 or Slc7a6 or Slc7a9 | -
HMR_5829 | glycine [extracellular] + Na+ [extracellular] + ornithine [cytosol] -> glycine [cytosol] + Na+ [cytosol] + ornithine [extracellular] | several | - | Slc7a6 | -
HMR_5939 | glycine [cytosol] + ornithine [extracellular] -> glycine [extracellular] + ornithine [cytosol] | several | - | Slc3a1 or Slc7a6 or Slc7a9 | -
HMR_5830 | glycine [extracellular] + histidine [cytosol] + Na+ [extracellular] -> glycine [cytosol] + histidine [extracellular] + Na+ [cytosol] | several | - | Slc7a6 | -
HMR_7644 | D-alanine [cytosol] + glycine [extracellular] <-> D-alanine [extracellular] + glycine [cytosol] | several | - | Slc3a2 or Slc7a10 | -
HMR_7643 | D-alanine [cytosol] + glutamine [extracellular] <-> D-alanine [extracellular] + glutamine [cytosol] | several | - | Slc3a2 or Slc7a10 | -
HMR_7645 | D-alanine [extracellular] + H+ [extracellular] -> D-alanine [cytosol] + H+ [cytosol] | several | - | Slc36a1 | -
HMR_9190 | D-alanine [extracellular] -> D-alanine [cytosol] | several | - | Slc3a2 or Slc7a10 | -
HMR_5724 | glutamine [cytosol] + leucine [extracellular] + Na+ [extracellular] -> glutamine [extracellular] + leucine [cytosol] + Na+ [cytosol] | several | - | Slc7a6 | -
HMR_5625 | glutamine [extracellular] + leucine [cytosol] + Na+ [extracellular] -> glutamine [cytosol] + leucine [extracellular] + Na+ [cytosol] | several | - | Slc7a5 or Slc7a6 | -
HMR_5739 | glutamine [cytosol] + Na+ [extracellular] + proline [extracellular] -> glutamine [extracellular] + Na+ [cytosol] + proline [cytosol] | several | - | Slc7a6 | -
HMR_5626 | glutamine [extracellular] + Na+ [extracellular] + proline [cytosol] -> glutamine [cytosol] + Na+ [cytosol] + proline [extracellular] | several | - | Slc7a5 or Slc7a6 | -
HMR_5769 | glutamine [cytosol] + Na+ [extracellular] + valine [extracellular] -> glutamine [extracellular] + Na+ [cytosol] + valine [cytosol] | several | - | Slc7a6 | -
HMR_5628 | glutamine [extracellular] + Na+ [extracellular] + valine [cytosol] -> glutamine [cytosol] + Na+ [cytosol] + valine [extracellular] | several | - | Slc7a5 or Slc7a6 | -
HMR_5784 | glutamine [cytosol] + Na+ [extracellular] + threonine [extracellular] -> glutamine [extracellular] + Na+ [cytosol] + threonine [cytosol] | several | - | Slc1a5 or Slc7a6 | -
HMR_5629 | glutamine [extracellular] + Na+ [extracellular] + threonine [cytosol] -> glutamine [cytosol] + Na+ [cytosol] + threonine [extracellular] | several | - | Slc1a5 or Slc7a6 | -
HMR_5799 | glutamine [cytosol] + homoserine [extracellular] + Na+ [extracellular] -> glutamine [extracellular] + homoserine [cytosol] + Na+ [cytosol] | several | - | Slc7a6 | -
HMR_5630 | glutamine [extracellular] + homoserine [cytosol] + Na+ [extracellular] -> glutamine [cytosol] + homoserine [extracellular] + Na+ [cytosol] | several | - | Slc7a5 or Slc7a6 | -
HMR_5814 | glutamine [cytosol] + isoleucine [extracellular] + Na+ [extracellular] -> glutamine [extracellular] + isoleucine [cytosol] + Na+ [cytosol] | several | - | Slc7a6 | -
HMR_5631 | glutamine [extracellular] + isoleucine [cytosol] + Na+ [extracellular] -> glutamine [cytosol] + isoleucine [extracellular] + Na+ [cytosol] | several | - | Slc7a5 or Slc7a6 | -
HMR_5909 | glutamine [cytosol] + lysine [extracellular] -> glutamine [extracellular] + lysine [cytosol] | several | - | Slc3a1 or Slc7a6 or Slc7a9 | -
HMR_5837 | glutamine [extracellular] + lysine [cytosol] + Na+ [extracellular] -> glutamine [cytosol] + lysine [extracellular] + Na+ [cytosol] | several | - | Slc7a6 | -
HMR_5941 | glutamine [cytosol] + ornithine [extracellular] -> glutamine [extracellular] + ornithine [cytosol] | several | - | Slc3a1 or Slc7a6 or Slc7a9 | -
HMR_5839 | glutamine [extracellular] + Na+ [extracellular] + ornithine [cytosol] -> glutamine [cytosol] + Na+ [cytosol] + ornithine [extracellular] | several | - | Slc7a6 | -
HMR_5957 | glutamine [cytosol] + histidine [extracellular] -> glutamine [extracellular] + histidine [cytosol] | several | - | Slc3a1 or Slc7a6 or Slc7a9 | -
HMR_5840 | glutamine [extracellular] + histidine [cytosol] + Na+ [extracellular] -> glutamine [cytosol] + histidine [extracellular] + Na+ [cytosol] | several | - | Slc7a6 | -
HMR_8733 | D-serine [cytosol] + glutamine [extracellular] <-> D-serine [extracellular] + glutamine [cytosol] | several | - | Slc3a2 or Slc7a10 | -
HMR_8734 | D-serine [cytosol] + glycine [extracellular] <-> D-serine [extracellular] + glycine [cytosol] | several | - | Slc3a2 or Slc7a10 | -
HMR 9191 | D-serine [extracellular] -> D-serine [cytosol] | several | - | Slc3a2 or Slc7a10 | -
HMR_7737 | ATP [cytosol] + 3 glycine [cytosol] + H2O [cytosol] -> ADP [cytosol] + 3 glycine [extracellular] + Pi [cytosol] | several | - | Slc32a1 | -
HMR_6371 | glycine [extracellular] + H+ [extracellular] -> glycine [cytosol] + H+ [cytosol] | several | - | Slc36a1 or Slc36a2 or Slc36a3 or Slc36a4 | -
HMR_9606 | glycine [extracellular] + H+ [cytosol] + Na+ [extracellular] -> glycine [cytosol] + H+ [extracellular] + Na+ [cytosol] | several | - | Slc38a5 | -
HMR_9616 | chloride [extracellular] + glycine [extracellular] + Na+ [extracellular] -> chloride [cytosol] + glycine [cytosol] + Na+ [cytosol] | several | - | Slc6a5 or Slc6a9 | -
HMR_5958 | histidine [extracellular] + serine [cytosol] -> histidine [cytosol] + serine [extracellular] | several | - | Slc3a1 or Slc7a6 or Slc7a9 | -
HMR_5845 | histidine [cytosol] + Na+ [extracellular] + serine [extracellular] -> histidine [extracellular] + Na+ [cytosol] + serine [cytosol] | several | - | Slc7a6 | -
HMR_5959 | histidine [extracellular] + methionine [cytosol] -> histidine [cytosol] + methionine [extracellular] | several | - | Slc3a1 or Slc7a6 or Slc7a9 | -
HMR_5850 | histidine [cytosol] + methionine [extracellular] + Na+ [extracellular] -> histidine [extracellular] + methionine [cytosol] + Na+ [cytosol] | several | - | Slc7a6 | -
HMR_5960 | histidine [extracellular] + tryptophan [cytosol] -> histidine [cytosol] + tryptophan [extracellular] | several | - | Slc3a1 or Slc7a6 or Slc7a9 | -
HMR_5855 | histidine [cytosol] + Na+ [extracellular] + tryptophan [extracellular] -> histidine [extracellular] + Na+ [cytosol] + tryptophan [cytosol] | several | - | Slc7a6 | -
HMR_5961 | histidine [extracellular] + phenylalanine [cytosol] -> histidine [cytosol] + phenylalanine [extracellular] | several | - | Slc3a1 or Slc7a6 or Slc7a9 | -
HMR_5860 | histidine [cytosol] + Na+ [extracellular] + phenylalanine [extracellular] -> histidine [extracellular] + Na+ [cytosol] + phenylalanine [cytosol] | several | - | Slc7a6 | -
HMR_5962 | histidine [extracellular] + tyrosine [cytosol] -> histidine [cytosol] + tyrosine [extracellular] | several | - | Slc3a1 or Slc7a6 or Slc7a9 | -
HMR_5865 | histidine [cytosol] + Na+ [extracellular] + tyrosine [extracellular] -> histidine [extracellular] + Na+ [cytosol] + tyrosine [cytosol] | several | - | Slc7a6 | -
HMR_5964 | histidine [extracellular] + leucine [cytosol] -> histidine [cytosol] + leucine [extracellular] | several | - | Slc3a1 or Slc7a6 or Slc7a9 | -
HMR_5875 | histidine [cytosol] + leucine [extracellular] + Na+ [extracellular] -> histidine [extracellular] + leucine [cytosol] + Na+ [cytosol] | several | - | Slc7a6 | -
HMR_5965 | histidine [extracellular] + proline [cytosol] -> histidine [cytosol] + proline [extracellular] | several | - | Slc3a1 or Slc7a6 or Slc7a9 | -
HMR_5880 | histidine [cytosol] + Na+ [extracellular] + proline [extracellular] -> histidine [extracellular] + Na+ [cytosol] + proline [cytosol] | several | - | Slc7a6 | -
HMR_5967 | histidine [extracellular] + valine [cytosol] -> histidine [cytosol] + valine [extracellular] | several | - | Slc3a1 or Slc7a6 or Slc7a9 | -
HMR_5890 | histidine [cytosol] + Na+ [extracellular] + valine [extracellular] -> histidine [extracellular] + Na+ [cytosol] + valine [cytosol] | several | - | Slc7a6 | -
HMR_5968 | histidine [extracellular] + threonine [cytosol] -> histidine [cytosol] + threonine [extracellular] | several | - | Slc3a1 or Slc7a6 or Slc7a9 | -
HMR_5895 | histidine [cytosol] + Na+ [extracellular] + threonine [extracellular] -> histidine [extracellular] + Na+ [cytosol] + threonine [cytosol] | several | - | Slc7a6 | -
HMR_5969 | histidine [extracellular] + homoserine [cytosol] -> histidine [cytosol] + homoserine [extracellular] | several | - | Slc3a1 or Slc7a6 or Slc7a9 | -
HMR_5900 | histidine [cytosol] + homoserine [extracellular] + Na+ [extracellular] -> histidine [extracellular] + homoserine [cytosol] + Na+ [cytosol] | several | - | Slc7a6 | -
HMR_5970 | histidine [extracellular] + isoleucine [cytosol] -> histidine [cytosol] + isoleucine [extracellular] | several | - | Slc3a1 or Slc7a6 or Slc7a9 | -
HMR_5905 | histidine [cytosol] + isoleucine [extracellular] + Na+ [extracellular] -> histidine [extracellular] + isoleucine [cytosol] + Na+ [cytosol] | several | - | Slc7a6 | -
HMR_6384 | H+ [cytosol] + histidine [extracellular] + Na+ [extracellular] -> H+ [extracellular] + histidine [cytosol] + Na+ [cytosol] | several | - | Slc38a2 or Slc38a5 or Slc6a14 | -
HMR 9593 | chloride [extracellular] + histidine [extracellular] + 2 Na+ [extracellular] -> chloride [cytosol] + histidine [cytosol] + 2 Na+ [cytosol] | several | - | Slc6a14 or Slc6a9 | -